Organism: Carboxydocella thermautotrophica DSM 16521. Proteins placed by automatic annotation (unreviewed entries).

Member: trehalose-phosphatase (EC 3.1.3.12). Genes: SAMN02745885_00731 (A0A1T4MVE8)
  alpha,alpha-trehalose 6-phosphate + H2O = alpha,alpha-trehalose + phosphate [RHEA:23420]

Pathway: trehalose biosynthesis (glycan biosynthesis) in Carboxydocella thermautotrophica DSM 16521.
